Organism: Rattus norvegicus

Inferred computationally, by protein orthology, from the curated human pathway; names of forms and residue numbers follow that pathway's proteins.

Steps:

Step 1. CTNS cotransports CySS-, H+ from lysosomal lumen to cytosol
Inputs: H+ [lysosomal lumen] + CySS- [lysosomal lumen]
Outputs: CySS- [cytosol] + H+ [cytosol]
Catalysed by: CTNS [lysosomal membrane], L-cystine transmembrane transporter activity
Where:
  CySS- = L-cystine zwitterion
References, PMID: 22649030, 10571941, 9537412, 27102039

Members (sub-pathways included) (4): Ctns, Slc15a1, Slc15a3, Slc15a4

Name of the pathway: SLC-mediated transport of oligopeptides
Reactome R-RNO-9959399; GO: oligopeptide transmembrane transport (GO:0035672)

Part of: SLC-mediated transmembrane transport
Sub-pathways:
- Proton/oligopeptide cotransporters